Virion - Herpesvirus - Myotis daubentonii (Daubenton's bat)
KEGG pathway mdt03266
Organism: Myotis daubentonii (Daubenton's bat) (Eukaryotes > Animals > Mammals > Chiroptera)
Derived from the reference map by orthology, which does not show that the pathway is active here.
Class: Genetic Information Processing > Information processing in viruses

## Genes
- IDE (132215003): insulysin [K01408; EC 3.4.24.56]
- 132231766: tumor necrosis factor receptor superfamily member 14-like isoform X1 [K05152]
- 132231767: tumor necrosis factor receptor superfamily member 14-like isoform X1 [K05152]
- NECTIN1 (132240460): nectin-1 [K06081]
- ITGA5 (132227705): integrin alpha-5 [K06484]
- ITGB3 (132218548): integrin beta-3 [K06493]
- NECTIN2 (132216751): nectin-2 isoform X1 [K06531]
- IGF2R (132236724): insulin-like growth factor 2 receptor [K06564]
